Target: RAG1
Organism: Homo sapiens
Evidence: text mining, prediction, high-throughput screens or automatic expansion of pathway diagrams; not curated as such by hand
Identifier: P15918
Protein name: V(D)J recombination-activating protein 1

Text-mined or predicted regulation:
1. Transcription factors without a cited paper, each regulates transcription of RAG1: CTCF, FOXA1, HNF4A [PAZAR, DoRothEA confidence D]